Organism: Olea europaea
Source: MapMan bin assignment (PLAZA 5.0)

Genes assigned to this bin (1):
- Oeu050724.1

MapMan bin: Cell cycle organisation > mitosis and meiosis > meiotic recombination > meiotic double strand break initiation > accessory protein (PRD1/MEI1)
Identifier: 13.3.5.2.2
Parent bin: Cell cycle organisation > mitosis and meiosis > meiotic recombination > meiotic double strand break initiation
